Pathway: Phenylalanine metabolism - Shimwellia blattae
KEGG pathway ebt00360
Organism: Shimwellia blattae (Prokaryotes > Bacteria > Enterobacteria > Shimwellia)
Genes are placed on KEGG's reference pathway by orthology. The organism may not use every step.
Class: Metabolism > Amino acid metabolism

Phenylacetate degradation, phenylaxetate => acetyl-CoA/succinyl-CoA (module M00878, complete in this genome)
1. Phenylacetic acid => Phenylacetyl-CoA. ATP + Phenylacetic acid + CoA <=> AMP + Diphosphate + Phenylacetyl-CoA (R02539, EC 6.2.1.30). Catalysed by phenylacetate-CoA ligase: paaK (EBL_c16660).
2. Phenylacetyl-CoA => 2-(1,2-Epoxy-1,2-dihydrophenyl)acetyl-CoA. Phenylacetyl-CoA + Oxygen + NADPH + H+ <=> 2-(1,2-Epoxy-1,2-dihydrophenyl)acetyl-CoA + H2O + NADP+ (R09838, EC 1.14.13.149). Catalysed by ring-1,2-phenylacetyl-CoA epoxidase subunit PaaA: paaA (EBL_c16560); ring-1,2-phenylacetyl-CoA epoxidase subunit PaaB: paaB (EBL_c16570); ring-1,2-phenylacetyl-CoA epoxidase subunit PaaC: paaC (EBL_c16580); ring-1,2-phenylacetyl-CoA epoxidase subunit PaaD: paaD (EBL_c16590); ring-1,2-phenylacetyl-CoA epoxidase subunit PaaE: paaE (EBL_c16600).
3. 2-(1,2-Epoxy-1,2-dihydrophenyl)acetyl-CoA <=> 2-Oxepin-2(3H)-ylideneacetyl-CoA (R09837, EC 5.3.3.18). Catalysed by 2-(1,2-epoxy-1,2-dihydrophenyl)acetyl-CoA isomerase: paaG (EBL_c16620).
4. 2-Oxepin-2(3H)-ylideneacetyl-CoA => 3-Oxo-5,6-dehydrosuberyl-CoA semialdehyde. 2-Oxepin-2(3H)-ylideneacetyl-CoA + H2O <=> 3-Oxo-5,6-dehydrosuberyl-CoA semialdehyde (R09836, EC 3.3.2.12). Catalysed by oxepin-CoA hydrolase / 3-oxo-5,6-dehydrosuberyl-CoA semialdehyde dehydrogenase: paaN (EBL_c16550).
5. 3-Oxo-5,6-dehydrosuberyl-CoA semialdehyde => 3-Oxo-5,6-dehydrosuberyl-CoA. 3-Oxo-5,6-dehydrosuberyl-CoA semialdehyde + NADP+ + H2O <=> 3-Oxo-5,6-dehydrosuberyl-CoA + NADPH + H+ (R09820, EC 1.2.1.91). Catalysed by oxepin-CoA hydrolase / 3-oxo-5,6-dehydrosuberyl-CoA semialdehyde dehydrogenase: paaN.
6. 3-Oxo-5,6-dehydrosuberyl-CoA => 5-Carboxy-2-pentenoyl-CoA. 3-Oxo-5,6-dehydrosuberyl-CoA + CoA <=> 5-Carboxy-2-pentenoyl-CoA + Acetyl-CoA (R09839, EC 2.3.1.223). Catalysed by 3-oxo-5,6-didehydrosuberyl-CoA/3-oxoadipyl-CoA thiolase: paaJ (EBL_c16650); 2-(1,2-epoxy-1,2-dihydrophenyl)acetyl-CoA isomerase: paaG.
7. 5-Carboxy-2-pentenoyl-CoA => (3S)-3-Hydroxyadipyl-CoA. 5-Carboxy-2-pentenoyl-CoA + H2O <=> (3S)-3-Hydroxyadipyl-CoA (R06942, EC 4.2.1.17). Catalysed by enoyl-CoA hydratase: paaF (EBL_c16610).
8. (3S)-3-Hydroxyadipyl-CoA => 3-Oxoadipyl-CoA. (3S)-3-Hydroxyadipyl-CoA + NAD+ <=> 3-Oxoadipyl-CoA + NADH + H+ (R06941, EC 1.1.1.157). Catalysed by 3-hydroxybutyryl-CoA dehydrogenase: paaH (EBL_c16630).
9. 3-Oxoadipyl-CoA => Succinyl-CoA. Succinyl-CoA + Acetyl-CoA <=> CoA + 3-Oxoadipyl-CoA (R00829, EC 2.3.1.174). Catalysed by 3-oxo-5,6-didehydrosuberyl-CoA/3-oxoadipyl-CoA thiolase: paaJ.

Trans-cinnamate degradation, trans-cinnamate => acetyl-CoA (module M00545, complete in this genome)
1. trans-Cinnamate => cis-3-(3-Carboxyethenyl)-3,5-cyclohexadiene-1,2-diol. trans-Cinnamate + Oxygen + NADH + H+ <=> cis-3-(3-Carboxyethenyl)-3,5-cyclohexadiene-1,2-diol + NAD+ (R06783, EC 1.14.12.19). Catalysed by 3-phenylpropionate/trans-cinnamate dioxygenase ferredoxin reductase component: EBL_c05880.
2. cis-3-(3-Carboxyethenyl)-3,5-cyclohexadiene-1,2-diol => trans-2,3-Dihydroxycinnamate. Reaction R06785. No gene is listed for this step.
3. From the substrate of step 1: trans-Cinnamate => trans-3-Hydroxycinnamate. Reaction R06781. No gene is listed for this step.
4. trans-3-Hydroxycinnamate => trans-2,3-Dihydroxycinnamate. trans-3-Hydroxycinnamate + Oxygen + NADH + H+ <=> trans-2,3-Dihydroxycinnamate + H2O + NAD+ (R06787, EC 1.14.13.127). Catalysed by 3-(3-hydroxy-phenyl)propionate hydroxylase: mhpA1 (EBL_c20040).
5. trans-2,3-Dihydroxycinnamate => 2-Hydroxy-6-ketononatrienedioate. trans-2,3-Dihydroxycinnamate + Oxygen <=> 2-Hydroxy-6-ketononatrienedioate (R06788, EC 1.13.11.16). Catalysed by 2,3-dihydroxyphenylpropionate 1,2-dioxygenase: mhpB (EBL_c20030).
6. 2-Hydroxy-6-ketononatrienedioate => 2-Hydroxy-2,4-pentadienoate. 2-Hydroxy-6-ketononatrienedioate + H2O <=> 2-Hydroxy-2,4-pentadienoate + Fumarate (R06789, EC 3.7.1.14). Catalysed by 2-hydroxy-6-oxonona-2,4-dienedioate hydrolase: mhpC (EBL_c20020).
7. 2-Hydroxy-2,4-pentadienoate => 4-Hydroxy-2-oxopentanoate. 2-Hydroxy-2,4-pentadienoate + H2O <=> 4-Hydroxy-2-oxopentanoate (R02601, EC 4.2.1.80). Catalysed by 2-keto-4-pentenoate hydratase: mhpD (EBL_c20010).
8. 4-Hydroxy-2-oxopentanoate => Acetaldehyde. Acetaldehyde + Pyruvate <=> 4-Hydroxy-2-oxopentanoate (R00750, EC 4.1.3.39). Catalysed by 4-hydroxy 2-oxovalerate aldolase: mhpE (EBL_c19990).
9. Acetaldehyde <=> Acetyl-CoA. Acetaldehyde + CoA + NAD+ <=> Acetyl-CoA + NADH + H+ (R00228, EC 1.2.1.10). Catalysed by acetaldehyde dehydrogenase: mhpF (EBL_c20000).

Further reactions
3-(2,3-Dihydroxyphenyl)propanoate => 2-Hydroxy-6-oxonona-2,4-diene-1,9-dioate. 3-(2,3-Dihydroxyphenyl)propanoate + Oxygen <=> 2-Hydroxy-6-oxonona-2,4-diene-1,9-dioate (R04376, EC 1.13.11.16). Catalysed by 2,3-dihydroxyphenylpropionate 1,2-dioxygenase: mhpB.
2-Hydroxy-6-oxonona-2,4-diene-1,9-dioate => Succinate + 2-Hydroxy-2,4-pentadienoate. 2-Hydroxy-2,4-pentadienoate + Succinate <=> 2-Hydroxy-6-oxonona-2,4-diene-1,9-dioate + H2O (R02603, EC 3.7.1.14). Catalysed by 2-hydroxy-6-oxonona-2,4-dienedioate hydrolase: mhpC.
3-(3-Hydroxyphenyl)propanoic acid => 3-(2,3-Dihydroxyphenyl)propanoate. 3-(3-Hydroxyphenyl)propanoic acid + Oxygen + NADH + H+ <=> 3-(2,3-Dihydroxyphenyl)propanoate + H2O + NAD+ (R06786, EC 1.14.13.127). Catalysed by 3-(3-hydroxy-phenyl)propionate hydroxylase: mhpA1.
Phenylpropanoate => cis-3-(Carboxy-ethyl)-3,5-cyclo-hexadiene-1,2-diol. Phenylpropanoate + Oxygen + NADH + H+ <=> cis-3-(Carboxy-ethyl)-3,5-cyclo-hexadiene-1,2-diol + NAD+ (R06782, EC 1.14.12.19). Catalysed by 3-phenylpropionate/trans-cinnamate dioxygenase ferredoxin reductase component: EBL_c05880.
Phenylacetyl-CoA => Phenylacetic acid. Phenylacetyl-CoA + H2O <=> Phenylacetic acid + CoA (R09840, EC 3.1.2.-). Catalysed by acyl-CoA thioesterase: paaI (EBL_c16640).
Phenylpyruvate <=> L-Phenylalanine. L-Phenylalanine + 2-Oxoglutarate <=> Phenylpyruvate + L-Glutamate (R00694, EC 2.6.1.1, 2.6.1.57, 2.6.1.9). Catalysed by aspartate aminotransferase: aspC (EBL_c24920); histidinol-phosphate aminotransferase: hisC (EBL_c14640); aromatic-amino-acid transaminase: tyrB (EBL_c36610).
D-Phenylalanine => Phenylpyruvate. D-Phenylalanine + H2O + Quinone <=> Phenylpyruvate + Ammonia + Hydroquinone (R01374, EC 1.4.5.1). Catalysed by D-amino-acid dehydrogenase: dadA (EBL_c17880).
Phenylacetaldehyde <=> Phenylacetic acid. Phenylacetaldehyde + NAD+ + H2O <=> Phenylacetic acid + NADH + H+ (R02536, EC 1.2.1.39). Catalysed by phenylacetaldehyde dehydrogenase: feaB (EBL_c19660).
D-Phenylalanine <=> Phenylpyruvate. D-Phenylalanine + 2-Oxoglutarate <=> Phenylpyruvate + D-Glutamate (R01582, EC 2.6.1.21). Catalysed by D-alanine transaminase: EBL_c15640.
L-Phenylalanine => 2-Phenylacetamide. L-Phenylalanine + Oxygen <=> 2-Phenylacetamide + CO2 (R00698, EC 1.11.1.21). Catalysed by catalase-peroxidase: katG (EBL_c09280).
Phenethylamine <=> Phenylacetaldehyde. Phenethylamine + Oxygen + H2O <=> Phenylacetaldehyde + Ammonia + Hydrogen peroxide (R02613, EC 1.4.3.21). Catalysed by primary-amine oxidase: tynA (EBL_c16540).

Compounds on the reference map, across all species
Pyruvate; Acetyl-CoA; Succinate; L-Phenylalanine; L-Tyrosine; Acetaldehyde; Succinyl-CoA; Fumarate; Phenylpyruvate; trans-Cinnamate; Benzoyl-CoA; Phenylacetyl-CoA; 2-Hydroxy-2,4-pentadienoate; Phenylacetaldehyde; 4-Hydroxyphenylacetate; 3-(2-Hydroxyphenyl)propanoate; trans-2-Hydroxycinnamate; alpha-Oxo-benzeneacetic acid; 3-Oxoadipyl-CoA; D-Phenylalanine; 2-Phenylacetamide; 2-Hydroxy-3-phenylpropenoate; N-Acetyl-L-phenylalanine; 4-Hydroxy-2-oxopentanoate; 3-(2,3-Dihydroxyphenyl)propanoate; Phenylacetylglutamine; 2-Hydroxy-6-oxonona-2,4-diene-1,9-dioate; Phenethylamine; 3-Hydroxyphenylacetate; Phenylacetylglycine; Phenyllactate; Phenylpropanoate; 2-Hydroxyphenylacetate; Phenylethyl alcohol; 2,6-Dihydroxyphenylacetate; Phenylacetic acid; 3-(3-Hydroxyphenyl)propanoic acid; cis-3-(Carboxy-ethyl)-3,5-cyclo-hexadiene-1,2-diol; trans-3-Hydroxycinnamate; cis-3-(3-Carboxyethenyl)-3,5-cyclohexadiene-1,2-diol; trans-2,3-Dihydroxycinnamate; 2-Hydroxy-6-ketononatrienedioate; 5-Carboxy-2-pentenoyl-CoA; (3S)-3-Hydroxyadipyl-CoA; Phenylglyoxylyl-CoA; 3-Oxo-5,6-dehydrosuberyl-CoA; 3-Oxo-5,6-dehydrosuberyl-CoA semialdehyde; 2-Oxepin-2(3H)-ylideneacetyl-CoA; 2-(1,2-Epoxy-1,2-dihydrophenyl)acetyl-CoA

Modules complete in this genome
Trans-cinnamate degradation, trans-cinnamate => acetyl-CoA (M00545)
Phenylacetate degradation, phenylaxetate => acetyl-CoA/succinyl-CoA (M00878)

Related pathways
Glycolysis / Gluconeogenesis; Citrate cycle (TCA cycle); Tyrosine metabolism; Benzoate degradation; Phenylalanine, tyrosine and tryptophan biosynthesis; Styrene degradation
